EMBL GEMs Lactobacillus harbinensis DSM 16991: Citric Acid Cycle
Organism: Lactobacillus harbinensis DSM 16991
5 reactions and 4 genes.
The model file names no subsystems; reactions are grouped by the subsystem or pathway that their identifiers have in BiGG, VMH, KEGG or MetaCyc, so a group may be only a fragment of its pathway.

- Citrate → Acetate + Oxaloacetate in the cytosol. Citrate lyase (EC 4.1.3.6), encoded by WP_027829302.1 and citD and citF.
- L-Malate + Nicotinamide adenine dinucleotide ⇌ H+ + Nicotinamide adenine dinucleotide - reduced + Oxaloacetate in the cytosol. Malate dehydrogenase (EC 1.1.1.37), encoded by WP_027828989.1.
- Flavin adenine dinucleotide reduced + Fumarate → Flavin adenine dinucleotide oxidized + Succinate in the cytosol. FRD (EC 1.3.5.1), no gene assigned.
- ATP + Coenzyme A + Succinate ⇌ ADP + Phosphate + Succinyl-CoA in the cytosol. Succinyl-CoA synthetase (ADP-forming) (EC 6.2.1.5), no gene assigned.
- 2-Oxoglutarate + H+ → CO2 + Succinic semialdehyde in the cytosol. 2 oxoglutarate decarboxylase (EC 4.1.1.71), no gene assigned.

Genes: WP_027829302.1, citD, citF, WP_027828989.1